# External stimuli response > light > red/far red light > substrate adaptor module of CUL4-DDB1 ubiquitin ligase complex > component COP1

Organism: Helianthus annuus
Source: MapMan bin assignment (PLAZA 5.0)

Genes assigned to this bin (2):
- HanXRQChr10g0306131
- HanXRQChr16g0516861

Identifier: 26.1.1.3.1
Parent bin: External stimuli response > light > red/far red light > substrate adaptor module of CUL4-DDB1 ubiquitin ligase complex
